Valine, leucine and isoleucine degradation in Aspergillus oryzae
Subsystem of panAsp_v2_187_50_1385 (panAsp-GEM), a genome-scale metabolic model of Aspergillus oryzae. It holds 10 reactions and 7 genes.

reaction | equation | compartment | EC | gene rule | PMID
OtherAsp_R01360: (S)-3-hydroxy-3-methylglutaryl-CoA acetoacetate-lyase (acetyl-CoA-forming) | (S)-3-hydroxy-3-methylglutaryl-CoA <-> acetyl-CoA + acetoacetate | cytoplasm | 4.1.3.4 | cluster_6525 | -
OtherAsp_R03383: methylmalonate:CoA ligase (AMP-forming) | ATP + coenzyme A + Methylmalonate <-> AMP + diphosphate + (R)-Methylmalonyl-CoA | cytoplasm | 6.2.1.- | cluster_1 or cluster_1674 | -
OtherAsp_R02661_Peroxisome_Peroxisome: 2-methylpropanoyl-CoA:(acceptor) 2,3-oxidoreductase | Acceptor + isobutyryl-CoA <-> Reduced acceptor + 2-Methylprop-2-enoyl-CoA | peroxisome | 1.3.8.1, 1.3.8.5, 1.3.8.7, 1.3.99.- | cluster_9603 | -
OtherAsp_R03172_Peroxisome_Peroxisome: (S)-2-methylbutanoyl-CoA:acceptor 2,3-oxidoreductase | Acceptor + (S)-2-Methylbutanoyl-CoA <-> Reduced acceptor + 2-methylcrotonoyl-CoA | peroxisome | 1.3.8.1, 1.3.8.5, 1.3.8.7 | cluster_9603 | -
OtherAsp_R04095_Peroxisome_Peroxisome: 3-methylbutanoyl-CoA:electron-transfer flavoprotein 2,3-oxidoreductase | FADH2 + 3-Methylcrotonyl-CoA -> FAD + 3-isovaleryl-CoA | peroxisome | 1.3.8.4, 1.3.8.7 | cluster_9603 | -
OtherAsp_R01090_Peroxisome_Peroxisome: L-Leucine:2-oxoglutarate aminotransferase | 2-oxoglutarate + L-leucine <-> L-glutamate + 4-Methyl-2-oxopentanoate | peroxisome | 2.6.1.6, 2.6.1.42, 2.6.1.67 | cluster_11293 | -
OtherAsp_R01214_Peroxisome_Peroxisome: L-Valine:2-oxoglutarate aminotransferase | 2-oxoglutarate + L-valine <-> L-glutamate + (R)-3-methyl-2-oxobutanoate | peroxisome | 2.6.1.6, 2.6.1.42 | cluster_11293 | -
OtherAsp_R02199_Peroxisome_Peroxisome: L-Isoleucine:2-oxoglutarate aminotransferase | 2-oxoglutarate + L-isoleucine <-> L-glutamate + (S)-3-Methyl-2-oxopentanoic acid | peroxisome | 2.6.1.42 | cluster_11293 | -
OtherAsp_R03383_EXP_2_Peroxisome_Peroxisome: methylmalonate:CoA ligase (AMP-forming) | ATP + coenzyme A + Methylmalonate <-> diphosphate + AMP + (R)-Methylmalonyl-CoA | peroxisome | 6.2.1.- | cluster_6574 | -
OtherAsp_R01357_Peroxisome_Peroxisome: Acetoacetate:CoA ligase (AMP-forming) | ATP + coenzyme A + acetoacetate <-> diphosphate + acetoacetyl-CoA + AMP | peroxisome | 6.2.1.16 | cluster_10493 | -

Genes: cluster_6525, cluster_1, cluster_1674, cluster_9603, cluster_11293, cluster_6574, cluster_10493